[NiFe] hydrogenase maturation in Robertkochia marina

Class: Protein modification. Proteins placed by automatic annotation (unreviewed entries).

Member. Genes: hypF (E7Z59_10765, A0A4S3LXL0)
  C-terminal L-cysteinyl-[HypE protein] + carbamoyl phosphate + ATP + H2O = C-terminal S-carboxamide-L-cysteinyl-[HypE protein] + AMP + phosphate + diphosphate + H(+) [RHEA:55636]
